# hsa-miR-760
Organism: Homo sapiens
Evidence: text mining, prediction, high-throughput screens or automatic expansion of pathway diagrams; not curated as such by hand
Identifier: MIMAT0004957

Text-mined or predicted regulation:
Transcription factors without a cited paper, each regulates transcription of hsa-miR-760: BDP1, POLR3A, TBP [ENCODE]